Lipids in Erythrobacter atlanticus s21 N3
Subsystem of EMBL GEMs Erythrobacter atlanticus s21 N3, a genome-scale metabolic model of Erythrobacter atlanticus s21 N3. It holds 6 reactions and 4 genes.
The model file names no subsystems; reactions are grouped by the subsystem or pathway that their identifiers have in BiGG, VMH, KEGG or MetaCyc, so a group may be only a fragment of its pathway.

1. Acetyl CoA C acyltransferase  decanoyl CoA, EC 2.3.1.16
   Acetyl-CoA + Decanoyl CoA <-> 3-Oxododecanoyl-CoA + CoA  (cytosol)
   Genes: WP_048885438.1

2. Acetyl CoA C acyltransferase  dodecanoyl CoA
   Acetyl-CoA + Dodecanoyl CoA n C120CoA <-> 3-Oxotetradecanoyl-CoA + CoA  (cytosol)
   Genes: WP_048885438.1

3. Acyl CoA dehydrogenase  2 methylbutnoyl CoA, EC 1.3.99.2
   O2 + 2 2-Methylbutanoyl-CoA -> 2 H2O + 2 Trans-2-Methylbut-2-enoyl-CoA  (cytosol)
   Genes: WP_048886252.1

4. Acyl CoA dehydrogenase  decanoyl CoA, EC 1.1.1, 1.3.99.3
   NAD+ + Decanoyl CoA <-> Trans-Dec-2-enoyl-CoA + H+ + NADH  (cytosol)
   Genes: WP_048886252.1 or WP_048886329.1

5. Acyl CoA dehydrogenase  dodecanoyl CoA
   NAD+ + Dodecanoyl CoA n C120CoA <-> H+ + NADH + Trans Dodec 2 enoyl CoA  (cytosol)
   Genes: WP_048886252.1 or WP_048886329.1

6. 3 hydroxyacyl CoA dehydrogenase
   NAD+ + 3-Hydroxy-2-methylpropanoate -> H+ + NADH + S Methylmalonate semialdehyde  (cytosol)
   Genes: WP_048885437.1

Genes: WP_048885438.1, WP_048886252.1, WP_048886329.1, WP_048885437.1